Gluconeogenesis in Anopheles stephensi

Class: Carbohydrate biosynthesis. Proteins placed by automatic annotation (unreviewed entries).

Member: fructose-bisphosphatase (EC 3.1.3.11). Genes: ASTEI11239 (A0A182YS03)
  beta-D-fructose 1,6-bisphosphate + H2O = beta-D-fructose 6-phosphate + phosphate [RHEA:11064]
Member: triose-phosphate isomerase (EC 5.3.1.1). Genes: ASTEI05709 (A0A182YB73)
  D-glyceraldehyde 3-phosphate = dihydroxyacetone phosphate [RHEA:18585]
Member: pyruvate carboxylase (EC 6.4.1.1). Genes: ASTEI08133 (A0A182YI47)
  hydrogencarbonate + pyruvate + ATP = oxaloacetate + ADP + phosphate + H(+) [RHEA:20844]
